Path2Models BMID000000142661: Pantothenate and CoA biosynthesis
Organism: Erwinia sp. (strain Ejp617)
20 reactions and 21 genes.
The model assigns no subsystems; reactions are grouped by the KEGG pathway of their KEGG reaction, so a group may be only a fragment of its pathway. Arrows are two-way because the pipeline did not curate directions.

1. pyruvate:pyruvate acetaldehydetransferase (decarboxylating), EC 2.2.1.6, 4.1.3.18
   H(+) + 2 pyruvate ⇌ CO(2) + 2-acetyllactate  (intracellular)
   Genes: EJP617_03630 or EJP617_03640 or EJP617_11870 or EJP617_13690 or EJP617_13700

2. 2,3-Dihydroxy-3-methylbutanoate:NADP+ oxidoreductase (isomerizing), EC 1.1.1.86
   H(+) + 2-acetyllactate + NADPH ⇌ NADP(+) + 2,3-dihydroxy-3-methylbutanoate  (intracellular)
   Genes: EJP617_13750

3. 2,3-Dihydroxy-3-methylbutanoate hydro-lyase, EC 4.2.1.9
   2,3-dihydroxy-3-methylbutanoate ⇌ H2O + 3-methyl-2-oxobutanoate  (intracellular)
   Genes: EJP617_13720

4. L-Valine:2-oxoglutarate aminotransferase, EC 2.6.1.42, 2.6.1.6
   3-methyl-2-oxobutanoate + L-glutamate ⇌ L-valine zwitterion + 2-oxoglutarate  (intracellular)
   Genes: EJP617_13710 or EJP617_32610 or EJP617_11320 or EJP617_34370

5. 5,10-Methylenetetrahydrofolate:3-methyl-2-oxobutanoate hydroxymethyltransferase, EC 2.1.2.11
   (6R)-5,10-methylenetetrahydrofolate + H2O + 3-methyl-2-oxobutanoate ⇌ (6S)-5,6,7,8-tetrahydrofolate + 2-dehydropantoate  (intracellular)
   Genes: EJP617_02600

6. (R)-Pantoate:NADP+ 2-oxidoreductase, EC 1.1.1.169
   H(+) + NADPH + 2-dehydropantoate ⇌ NADP(+) + (R)-pantoate  (intracellular)
   Genes: EJP617_20960

7. (R)-Pantoate:beta-alanine ligase (AMP-forming), EC 6.3.2.1
   H(+) + diphosphate(3-) + AMP + (R)-pantothenate ⇌ beta-alanine zwitterion + ATP + (R)-pantoate  (intracellular)
   Genes: EJP617_02610

8. L-aspartate 1-carboxy-lyase (beta-alanine-forming), EC 4.1.1.11, 4.1.1.15
   H(+) + L-aspartate(1-) ⇌ CO(2) + beta-alanine zwitterion  (intracellular)
   Genes: EJP617_02620

9. Pantothenate amidohydrolase, EC 3.5.1.22
   H2O + (R)-pantothenate ⇌ beta-alanine zwitterion + (R)-pantoate  (intracellular)
   Genes: EJP617_02610

10. N-[(R)-4'-Phosphopantothenoyl]-L-cysteine carboxy-lyase, EC 4.1.1.36
   H(+) + N-[(R)-4-phosphonatopantothenoyl]-L-cysteinate ⇌ CO(2) + D-pantetheine 4'-phosphate  (intracellular)
   Genes: EJP617_12370

11. [Acyl-carrier-protein] 4'-pantetheine-phosphohydrolase, EC 3.1.4.14
   H2O + holo-[acyl-carrier protein] ⇌ apo-[acyl-carrier protein] + D-pantetheine 4'-phosphate  (intracellular)
   Genes: EJP617_20770

12. CoA:apo-[acyl-carrier-protein] pantetheinephosphotransferase, EC 2.7.8.-, 2.7.8.7
   CoA + apo-[acyl-carrier protein] ⇌ adenosine 3',5'-bisphosphate + holo-[acyl-carrier protein]  (intracellular)
   Genes: EJP617_00800

13. ATP:pantothenate 4'-phosphotransferase, EC 2.7.1.33, 2.7.1.34
   H(+) + D-pantetheine 4'-phosphate + ADP ⇌ pantetheine + ATP  (intracellular)
   Genes: EJP617_13350

14. ATP:pantetheine-4'-phosphate adenylyltransferase, EC 2.7.7.3
   H(+) + ATP + D-pantetheine 4'-phosphate ⇌ diphosphate(3-) + 3'-dephospho-CoA(2-)  (intracellular)
   Genes: EJP617_12420

15. ATP:dephospho-CoA 3'-phosphotransferase, EC 2.7.1.24
   H(+) + CoA + ADP ⇌ ATP + 3'-dephospho-CoA(2-)  (intracellular)
   Genes: EJP617_03230

16. Dephospho-CoA nucleotidohydrolase, EC 3.6.1.9
   H2O + 3'-dephospho-CoA(2-) ⇌ 2 H(+) + AMP + D-pantetheine 4'-phosphate  (intracellular)
   Genes: EJP617_12420

17. (R)-4'-Phosphopantothenate:L-cysteine ligase, EC 6.3.2.5
   H(+) + diphosphate(3-) + AMP + N-[(R)-4-phosphonatopantothenoyl]-L-cysteinate ⇌ ATP + (R)-4'-phosphopantothenate + L-cysteine zwitterion  (intracellular)
   Genes: EJP617_12370

18. (R)-4'-Phosphopantothenate:L-cysteine ligase, EC 6.3.2.5
   (R)-4'-phosphopantothenate + L-cysteine zwitterion + CTP(3-) ⇌ H(+) + diphosphate(3-) + CMP + N-[(R)-4-phosphonatopantothenoyl]-L-cysteinate  (intracellular)
   Genes: EJP617_12370

19. ATP:pantothenate 4'-phosphotransferase, EC 2.7.1.33
   H(+) + N-[(R)-4-phosphonatopantothenoyl]-L-cysteinate + ADP ⇌ ATP + N-[(R)-pantothenoyl]-L-cysteinate  (intracellular)
   Genes: EJP617_13350

20. ATP:pantothenate 4'-phosphotransferase, EC 2.7.1.33
   H(+) + (R)-4'-phosphopantothenate + ADP ⇌ ATP + (R)-pantothenate  (intracellular)
   Genes: EJP617_13350

Genes: EJP617_13710, EJP617_32610, EJP617_11320, EJP617_34370, EJP617_13720, EJP617_03630, EJP617_03640, EJP617_11870, EJP617_13690, EJP617_13700, EJP617_02610, EJP617_02620, EJP617_03230, EJP617_00800, EJP617_20770, EJP617_13350, EJP617_12370, EJP617_20960, EJP617_02600, EJP617_13750, EJP617_12420